A KEGG organism pathway
Organism: Ictidomys tridecemlineatus (thirteen-lined ground squirrel) (Eukaryotes > Animals > Mammals > Rodents)
Projected from a reference pathway through KEGG orthologs, so not all of it need apply to this organism.

Interactions and regulation (reference wiring, genes placed by orthology)
The complex of Igf1r + Ins activates Irs1 group (Irs1, Irs2, Irs4, 101975126 [IRS3]).
The complex of Igf1r + Ins indirectly activates Hras group (Hras, Kras, Nras, Mras, Rras, Rras2).
Irs1 group activates Pik3cb group (Pik3cb, Pik3ca, Pik3cd, Pik3r1, Pik3r2, Pik3r3, 101962660 [PIK3CA_B_D], 101965906 [PIK3CA_B_D], 101968896 [PIK3CA_B_D]).
Pik3cb group activates Phosphatidylinositol-3,4,5-trisphosphate by phosphorylation.
Phosphatidylinositol-3,4,5-trisphosphate activates Pdpk1.
Pdpk1 activates Akt2/Akt1/Akt3 by phosphorylation.
Akt2/Akt1/Akt3 inhibits the complex of Tsc2 + Tsc1 by phosphorylation.
The complex of Tsc2 + Tsc1 inhibits Rheb.
Rheb activates the complex of Rptor + Deptor + Mtor + Akt1s1 + Mlst8.
The complex of Rptor + Deptor + Mtor + Akt1s1 + Mlst8 activates Igbp1 and Rps6kb1/Rps6kb2.
The complex of Rptor + Deptor + Mtor + Akt1s1 + Mlst8 inhibits Ulk1/Ulk2 and Atg13 by phosphorylation.
Rps6kb1/Rps6kb2 indirectly inhibits Irs1 group.
Igbp1 activates Ppp2cb/Ppp2ca.
Ppp2cb/Ppp2ca inhibits Ulk1/Ulk2 by dephosphorylation.
Ulk1/Ulk2 activates Atg2b/Atg2a, Rb1cc1, Atg13, Becn2/Becn1 and Smcr8 by phosphorylation.
Ulk1/Ulk2 activates Atg14.
Ulk1/Ulk2 binds Atg101.
Atg13 activates Atg9a/Atg9b, Atg14 and Vmp1.
Atg13 binds Rb1cc1 and Atg101.
Rb1cc1 activates Atg16l1/Atg16l2.
Vmp1 activates Becn2/Becn1.
Becn2/Becn1 activates Nrbf2/101962094 [NRBF2] and Pik3c3.
Nrbf2/101962094 [NRBF2] activates Pik3c3.
Pik3c3 activates 1-Phosphatidyl-D-myo-inositol by phosphorylation.
Atg14 activates Nrbf2/101962094 [NRBF2].
Atg14 binds Becn2/Becn1.
Atg2b/Atg2a binds Wipi2 group (Wipi2, Wipi1, Wdr45b, Wdr45).
Wipi2 group activates Atg16l1/Atg16l2.
Hras group indirectly activates Pdpk1.
Hras group activates Raf1.
Raf1 activates Map2k1/Map2k2 by phosphorylation.
Map2k1/Map2k2 activates Mapk3/Mapk1 by phosphorylation.
Mapk3/Mapk1 activates the complex of Tsc2 + Tsc1 by phosphorylation.
Pten inhibits Phosphatidylinositol-3,4,5-trisphosphate by dephosphorylation.
Deptor inhibits Mtor.
The complex of Tbk1 + Tank activates Smcr8 by phosphorylation.
The complex of C9orf72 + Wdr41 + Smcr8 activates Rab8a/Rab39b.
Rab8a/Rab39b binds GDP.
Rab8a/Rab39b binds GTP.
Rab8a/Rab39b activates Sqstm1.
Rab1a activates C9orf72.
C9orf72 binds Ulk1/Ulk2, Atg13 and Rb1cc1.
Hif1a indirectly activates Ddit4 and Bnip3.
Bnip3 inhibits Rheb and the complex of Bcl2 + Bcl2l1/101970798 [BCL2L1]/101973874 [BCL2L1].
The complex of Bcl2 + Bcl2l1/101970798 [BCL2L1]/101973874 [BCL2L1] inhibits Becn2/Becn1.
Ddit4 activates the complex of Tsc2 + Tsc1.
Prkcd activates Mapk8/Mapk10/Mapk9.
Mapk8/Mapk10/Mapk9 inhibits the complex of Bcl2 + Bcl2l1/101970798 [BCL2L1]/101973874 [BCL2L1] by phosphorylation.
The complex of Rraga/Rragb + Rragd/Rragc activates the complex of Rptor + Deptor + Mtor + Akt1s1 + Mlst8.
Mlst8 binds Mtor.
Stk11 activates Prkaa2/Prkaa1 by phosphorylation.
Prkaa2/Prkaa1 activates the complex of Tsc2 + Tsc1 by phosphorylation.
Prkaa2/Prkaa1 inhibits Rptor by phosphorylation.
Rptor binds Mtor.
Camkk2 activates Prkaa2/Prkaa1 by phosphorylation.
Map3k7 activates Prkaa2/Prkaa1 by phosphorylation.
Prkaca/Prkacb inhibits Prkaa2/Prkaa1, Ulk1/Ulk2, Atg13 and Gabarapl2 group (Gabarapl2, Gabarap, Gabarapl1, Map1lc3c, Map1lc3a, 101964795 [MAP1LC]) by phosphorylation.
Prkaca/Prkacb activates Akt1s1 by phosphorylation.
Akt1s1 inhibits Mtor and Rptor.
Itpr1 inhibits Becn2/Becn1.
Traf6 activates Ulk1/Ulk2 by ubiquitination.
Tp53inp2 activates Vmp1 and Gabarapl2 group.
Stx17 activates Atg14.
Sh3glb1 activates Uvrag and Atg9a/Atg9b.
Uvrag indirectly inhibits Atg14.
Uvrag activates Rubcn and Becn2/Becn1.
Rubcn indirectly inhibits Pik3c3.
Ern1 indirectly activates Mapk8/Mapk10/Mapk9.
Eif2ak3 phosphorylates Eif2s1.
Eif2ak4 phosphorylates Eif2s1.
Dapk2/Dapk3/Dapk1 activates Becn2/Becn1 by phosphorylation.
Bad inhibits the complex of Bcl2 + Bcl2l1/101970798 [BCL2L1]/101973874 [BCL2L1].
Pik3r4 activates Pik3c3.
Mtmr4 inhibits 1-Phosphatidyl-1D-myo-inositol 3-phosphate by dephosphorylation.
1-Phosphatidyl-1D-myo-inositol 3-phosphate activates Wipi2 group and Zfyve1.
Mtmr14 inhibits 1-Phosphatidyl-1D-myo-inositol 3-phosphate by dephosphorylation.
Atg7 activates Atg12/101976670 [ATG12] and Gabarapl2 group.
Atg12/101976670 [ATG12] binds Atg5.
Atg10 activates Atg12/101976670 [ATG12].
Atg16l1/Atg16l2 binds the complex of Atg5 + Atg12/101976670 [ATG12].
Rab33b activates Atg16l1/Atg16l2.
The complex of Atg12/101976670 [ATG12] + Atg5 + Atg16l1/Atg16l2 activates Atg3.
The complex of Atg12/101976670 [ATG12] + Atg5 + Atg16l1/Atg16l2 indirectly activates Gabarapl2 group.
Atg3 activates Gabarapl2 group.
Prkcq indirectly activates Gabarapl2 group.
Atg4a group (Atg4a, Atg4c, Atg4d, Atg4b) activates Gabarapl2 group.
Cflar inhibits Atg3.
Phosphatidylethanolamine binds Gabarapl2 group.
Gabarapl2 group binds Sqstm1 group (Sqstm1, Nbr1, Optn, Calcoco2, Tax1bp1, Wdfy3, 101956249 [OPTN], 101960300 [CALCOCO2]).
Sqstm1 group binds Uba52 group (Uba52, Ubc, Rps27a, 101954705 [RP-L40e], 101959842 [RP-L40e], 101966763 [RP-S27Ae]).
Stx17 binds Snap29.
Snap29 binds Vamp8.
Ykt6 binds Snap29.
Snap29 binds Stx7.
Gabarapl2 group binds Epg5, Plekhm1, Vps11 group (Vps11, Vps16, Vps18, Vps33a, Vps39, Vps41), Birc6 and Gorasp2/Gorasp1.
Epg5 binds Rab7a/Rab7b.
Gorasp2/Gorasp1 binds Lamp1/Lamp2.
Vps11 group binds Rab7a/Rab7b.
Plekhm1 binds Rab7a/Rab7b.

Genes
Pik3c3 (101977547): phosphatidylinositol 3-kinase catalytic subunit type 3 [K00914; EC 2.7.1.137]
101962660: phosphatidylinositol-4,5-bisphosphate 3-kinase catalytic subunit alpha/beta/delta [K00922; EC 2.7.1.153]
101965906: phosphatidylinositol-4,5-bisphosphate 3-kinase catalytic subunit alpha/beta/delta [K00922; EC 2.7.1.153]
101968896: phosphatidylinositol-4,5-bisphosphate 3-kinase catalytic subunit alpha/beta/delta [K00922; EC 2.7.1.153]
Pik3cb (101970750): phosphatidylinositol 4,5-bisphosphate 3-kinase catalytic subunit beta isoform [K00922; EC 2.7.1.153]
Pik3ca (101976353): phosphatidylinositol 4,5-bisphosphate 3-kinase catalytic subunit alpha isoform [K00922; EC 2.7.1.153]
Pik3cd (101978230): phosphatidylinositol 4,5-bisphosphate 3-kinase catalytic subunit delta isoform isoform X1 [K00922; EC 2.7.1.153]
Pten (101957392): phosphatidylinositol 3,4,5-trisphosphate 3-phosphatase and dual-specificity protein phosphatase PTEN isoform X2 [K01110; EC 3.1.3.16, 3.1.3.48, 3.1.3.67]
101968945: procathepsin L-like [K01365; EC 3.4.22.15]
Ctsv (101969737): procathepsin L [K01365; EC 3.4.22.15]
Ctsl (101972715): procathepsin L [K01365; EC 3.4.22.15]
Ctsd (101964165): cathepsin D [K01379; EC 3.4.23.5]
Bad (101960598): bcl2-associated agonist of cell death isoform X2 [K02158]
Bcl2 (101974269): apoptosis regulator Bcl-2 isoform X1 [K02161]
Pik3r1 (101962360): phosphatidylinositol 3-kinase regulatory subunit alpha isoform X1 [K02649]
Pik3r2 (101964684): phosphatidylinositol 3-kinase regulatory subunit beta [K02649]
Pik3r3 (101972903): phosphatidylinositol 3-kinase regulatory subunit gamma [K02649]
Hras (101959985): GTPase HRas isoform X2 [K02833]
101954705: ubiquitin-large subunit ribosomal protein L40e [K02927]
101959842: ubiquitin-large subunit ribosomal protein L40e [K02927]
Uba52 (101960597): ubiquitin-60S ribosomal protein L40 [K02927]
Ubc (101970659): polyubiquitin-C isoform X2 [K02927]
Rps27a (101962652): ubiquitin-40S ribosomal protein S27a [K02977]
101966763: ubiquitin-small subunit ribosomal protein S27Ae [K02977]
Traf6 (101956666): TNF receptor-associated factor 6 [K03175; EC 2.3.2.27]
Eif2s1 (101957131): translation initiation factor 2 subunit 1 [K03237]
Prkaca (101963269): cAMP-dependent protein kinase catalytic subunit alpha [K04345; EC 2.7.11.11]
Prkacb (101967689): cAMP-dependent protein kinase catalytic subunit beta isoform X1 [K04345; EC 2.7.11.11]
Raf1 (101976082): RAF proto-oncogene serine/threonine-protein kinase isoform X1 [K04366; EC 2.7.11.1]
Map2k1 (101971364): dual specificity mitogen-activated protein kinase kinase 1 isoform X1 [K04368; EC 2.7.12.2]
Map2k2 (101974776): dual specificity mitogen-activated protein kinase kinase 2 [K04369; EC 2.7.12.2]
Mapk3 (101957333): mitogen-activated protein kinase 3 [K04371; EC 2.7.11.24]
Mapk1 (101970679): mitogen-activated protein kinase 1 [K04371; EC 2.7.11.24]
Ppp2cb (101958546): LOW QUALITY PROTEIN: serine/threonine-protein phosphatase 2A catalytic subunit beta isoform [K04382; EC 3.1.3.16]
Ppp2ca (101966934): serine/threonine-protein phosphatase 2A catalytic subunit alpha isoform [K04382; EC 3.1.3.16]
Map3k7 (101958947): mitogen-activated protein kinase kinase kinase 7 isoform X1 [K04427; EC 2.7.11.25]
Mapk8 (101963371): mitogen-activated protein kinase 8 isoform X2 [K04440; EC 2.7.11.24]
Mapk10 (101976523): mitogen-activated protein kinase 10 isoform X1 [K04440; EC 2.7.11.24]
Mapk9 (101978549): mitogen-activated protein kinase 9 isoform X2 [K04440; EC 2.7.11.24]
Akt2 (101955522): RAC-beta serine/threonine-protein kinase [K04456; EC 2.7.11.1]
Akt1 (101969987): RAC-alpha serine/threonine-protein kinase isoform X1 [K04456; EC 2.7.11.1]
Akt3 (101972098): RAC-gamma serine/threonine-protein kinase isoform X1 [K04456; EC 2.7.11.1]
Ins (101966207): insulin precursor [K04526]
Bcl2l1 (101955352): bcl-2-like protein 1 [K04570]
101970798: Bcl-2-like 1 (apoptosis regulator Bcl-X) [K04570]
101973874: Bcl-2-like 1 (apoptosis regulator Bcl-X) [K04570]
Rps6kb1 (101957220): ribosomal protein S6 kinase beta-1 isoform X1 [K04688; EC 2.7.11.1]
Rps6kb2 (101970848): ribosomal protein S6 kinase beta-2 isoform X2 [K04688; EC 2.7.11.1]
Cflar (101957577): CASP8 and FADD-like apoptosis regulator isoform X1 [K04724]
Itpr1 (101962775): inositol 1,4,5-trisphosphate receptor type 1 isoform X9 [K04958]
Igf1r (101960744): insulin-like growth factor 1 receptor isoform X1 [K05087; EC 2.7.10.1]
Tbk1 (101973924): serine/threonine-protein kinase TBK1 isoform X1 [K05410; EC 2.7.11.10]
Prkcd (101956315): protein kinase C delta type isoform X4 [K06068; EC 2.7.11.13]
Pdpk1 (101962346): 3-phosphoinositide-dependent protein kinase 1 isoform X5 [K06276; EC 2.7.11.1]
Lamp1 (101954584): lysosome-associated membrane glycoprotein 1 [K06528]
Lamp2 (101977343): lysosome-associated membrane glycoprotein 2 isoform X2 [K06528]
Irs2 (101956314): insulin receptor substrate 2 [K07187]
Prkaa2 (101957141): 5'-AMP-activated protein kinase catalytic subunit alpha-2 isoform X2 [K07198; EC 2.7.11.31]
Prkaa1 (101973150): 5'-AMP-activated protein kinase catalytic subunit alpha-1 isoform X2 [K07198; EC 2.7.11.31]
Mtor (101978245): serine/threonine-protein kinase mTOR [K07203; EC 2.7.11.1]
Rptor (101955606): regulatory-associated protein of mTOR isoform X1 [K07204]
Tsc1 (101963110): hamartin isoform X1 [K07206]
Tsc2 (101967417): tuberin isoform X1 [K07207]
Rheb (101958580): GTP-binding protein Rheb isoform X1 [K07208]
Stk11 (101975616): serine/threonine-protein kinase STK11 isoform X5 [K07298; EC 2.7.11.1]
Camkk2 (101960881): calcium/calmodulin-dependent protein kinase kinase 2 isoform X1 [K07359; EC 2.7.11.17]
Kras (101964114): GTPase KRas isoform X1 [K07827]
Nras (101975906): GTPase NRas [K07828]
Rras (101961291): ras-related protein R-Ras [K07829]
Rras2 (101972956): ras-related protein R-Ras2 [K07830]
Mras (101969684): ras-related protein M-Ras isoform X1 [K07831]
Rab1a (101954898): Ras-related protein Rab-1A [K07874]
Rab7a (101959586): ras-related protein Rab-7a [K07897; EC 3.6.5.2]
Rab7b (101967489): Ras-related protein Rab-7B [K07898]
Rab8a (101975800): ras-related protein Rab-8A [K07901]
Rab33b (101958398): Ras-related protein Rab-33B [K07920]
Rab39b (101966590): Ras-related protein Rab-39B [K07925]
Mlst8 (101965489): target of rapamycin complex subunit LST8 isoform X3 [K08266]
Hif1a (101971304): hypoxia-inducible factor 1 alpha [K08268]
Ulk2 (101962644): serine/threonine-protein kinase ULK2 isoform X2 [K08269; EC 2.7.11.1]
Ddit4 (101975221): DNA damage-inducible transcript 4 protein [K08270]
Atg13 (101955600): autophagy-related protein 13 [K08331]
Pik3r4 (101964109): (RefSeq) phosphoinositide 3-kinase regulatory subunit 4 [K08333; EC 2.7.11.1]
Becn2 (101959339): beclin [K08334]
Becn1 (101972648): beclin [K08334]
Atg12 (101976504): ubiquitin-like protein ATG12 isoform X1 [K08336]
101976670: ubiquitin-like protein ATG12 [K08336]
Atg7 (101977941): ubiquitin-like modifier-activating enzyme ATG7 [K08337]
Atg5 (101977929): autophagy-related protein 5 [K08339]
Gabarapl2 (101966083): gamma-aminobutyric acid receptor-associated protein-like 2 isoform X1 [K08341]
Gabarap (101969316): GABA(A) receptor-associated protein [K08341]
Gabarapl1 (101976524): gamma-aminobutyric acid receptor-associated protein-like 1 [K08341]
Atg4a (101960569): cysteine protease ATG4 [K08342; EC 3.4.22.-]
Atg4c (101964608): cysteine protease ATG4 [K08342; EC 3.4.22.-]
Atg4d (101965665): cysteine protease ATG4 [K08342; EC 3.4.22.-]
Atg4b (101974434): cysteine protease ATG4 [K08342; EC 3.4.22.-]
Atg3 (101965832): ubiquitin-like-conjugating enzyme ATG3 [K08343]
Stx7 (101958965): syntaxin-7 isoform X1 [K08488]
Stx17 (101971498): syntaxin-17 [K08491]
Snap29 (101971633): synaptosomal-associated protein 29 isoform X1 [K08509]
Vamp8 (101955340): vesicle-associated membrane protein 8 [K08512]
Ykt6 (101958539): synaptobrevin homolog YKT6 [K08516]
Dapk2 (101959373): (RefSeq) death-associated protein kinase 2 isoform X5 [K08803; EC 2.7.11.1]
Dapk3 (101970844): (RefSeq) death-associated protein kinase 3 [K08803; EC 2.7.11.1]
Dapk1 (101972244): (RefSeq) death-associated protein kinase 1 isoform X1 [K08803; EC 2.7.11.1]
Ern1 (101969299): (RefSeq) serine/threonine-protein kinase/endoribonuclease IRE1 [K08852; EC 2.7.11.1, 3.1.26.-]
Eif2ak3 (101976950): (RefSeq) eukaryotic translation initiation factor 2-alpha kinase 3 isoform X1 [K08860; EC 2.7.11.1]
Map1lc3c (101959050): microtubule-associated protein 1 light chain [K10435]
101964795: microtubule-associated protein 1 light chain [K10435]
Map1lc3a (101977107): microtubule-associated protein 1 light chain [K10435]
Birc6 (101977995): baculoviral IAP repeat-containing protein 6 isoform X2 [K10586; EC 2.3.2.23]
Sh3glb1 (101961394): endophilin-B1 isoform X4 [K11248]
Tank (101958331): TRAF family member-associated NF-kappa-B activator [K12650]
Sqstm1 (101955450): sequestosome 1 [K14381]
Bnip3 (101963106): BCL2/adenovirus E1B 19 kDa protein-interacting protein 3 [K15464]
Irs1 (101966712): insulin receptor substrate 1 [K16172]
Akt1s1 (101967230): proline-rich AKT1 substrate 1 isoform X1 [K16184]
Rraga (101964890): ras-related GTP-binding protein A [K16185]
Rragb (101977707): ras-related GTP-binding protein B isoform X1 [K16185]
Rragd (101961528): ras-related GTP-binding protein D isoform X2 [K16186]
Rragc (120883648): ras-related GTP-binding protein C isoform X1 [K16186]
Eif2ak4 (101977043): (RefSeq) eIF-2-alpha kinase GCN2 [K16196; EC 2.7.11.1]
101975126: insulin receptor substrate 3 [K17445]
Irs4 (101959997): insulin receptor substrate 4 isoform X2 [K17446]
Rb1cc1 (101958587): RB1-inducible coiled-coil protein 1 [K17589]
Zfyve1 (101970720): zinc finger FYVE domain-containing protein 1 [K17603]
Igbp1 (101967147): immunoglobulin-binding protein 1 [K17606]
Atg10 (101957275): ubiquitin-like-conjugating enzyme ATG10 [K17888]
Atg14 (101959797): beclin 1-associated autophagy-related key regulator [K17889]
Atg16l1 (101976051): autophagy-related protein 16-1 [K17890]
Atg2b (101967312): autophagy-related protein 2 [K17906]
Atg2a (101977860): autophagy-related protein 2 [K17906]
Atg9a (101968929): autophagy-related protein 9 [K17907]
Atg9b (101977001): autophagy-related protein 9 [K17907]
Wipi2 (101959580): autophagy-related protein 18 [K17908]
Wipi1 (101959822): autophagy-related protein 18 [K17908]
Nbr1 (101976604): next to BRCA1 gene 1 protein [K17987]
Prkcq (101972917): protein kinase C theta type isoform X1 [K18052; EC 2.7.11.13]
Mtmr4 (101962649): myotubularin-related protein 4 isoform X3 [K18082; EC 3.1.3.48, 3.1.3.64, 3.1.3.95]
Mtmr14 (101963261): myotubularin-related protein 14 isoform X1 [K18086; EC 3.1.3.64, 3.1.3.95]
Rubcn (101968792): run domain Beclin-1 interacting and cysteine-rich containing protein [K19330]
Atg101 (101966895): autophagy-related protein 101 [K19730]
Optn (101955860): optineurin [K19946]
101956249: optineurin [K19946]
Vps11 (101966135): vacuolar protein sorting-associated protein 11 [K20179]
Vps16 (101969440): vacuolar protein sorting-associated protein 16 [K20180]
Vps18 (101963562): vacuolar protein sorting-associated protein 18 [K20181]
Vps33a (101955892): vacuolar protein sorting-associated protein 33A [K20182]
Vps39 (101972998): Vam6/Vps39-like protein vacuolar protein sorting-associated protein 39 [K20183]
Vps41 (101974812): vacuolar protein sorting-associated protein 41 [K20184]
Deptor (101968673): DEP domain-containing mTOR-interacting protein [K20402]
Atg16l2 (101967846): autophagy-related protein 16-2 [K20868]
Nrbf2 (101961026): nuclear receptor-binding factor 2 [K21246]
101962094: nuclear receptor-binding factor 2 [K21246]
Tp53inp2 (101976351): tumor protein p53-inducible nuclear protein 2 [K21247]
Vmp1 (101958164): vacuole membrane protein 1 [K21248]
Uvrag (101959901): UV radiation resistance-associated gene protein [K21249]
Tax1bp1 (101958825): Tax1-binding protein 1 [K21347]
101960300: calcium-binding and coiled-coil domain-containing protein 2 [K21348]
Calcoco2 (101971691): calcium-binding and coiled-coil domain-containing protein 2 [K21348]
Ulk1 (101965763): serine/threonine-protein kinase ULK1 [K21357; EC 2.7.11.1]
Wdfy3 (101974150): WD repeat and FYVE domain-containing protein 3 [K22262]
Wdr45b (101972191): WD repeat-containing protein 45 [K22991]
Wdr45 (101973107): WD repeat-containing protein 45 [K22991]
Plekhm1 (101958777): pleckstrin homology domain-containing family M member 1 [K23282]
C9orf72 (101974960): guanine nucleotide exchange protein C9orf72 [K23609]
Wdr41 (101968833): WD repeat-containing protein 41 [K23610]
Smcr8 (101968094): guanine nucleotide exchange protein SMCR8 [K23611]
Epg5 (101965048): ectopic P granules protein 5 [K23883]
Gorasp2 (101974193): Golgi reassembly-stacking protein [K26797]
Gorasp1 (101977330): Golgi reassembly-stacking protein [K26797]

This pathway is Autophagy - animal - Ictidomys tridecemlineatus (thirteen-lined ground squirrel).
KEGG pathway iti04140
Class: Cellular Processes > Transport and catabolism
